D-alanine biosynthesis in Trichlorobacter lovleyi SZ

Class: Amino-acid biosynthesis. Proteins placed by automatic annotation (unreviewed entries).

Sub-pathway: D-alanine from L-alanine
Step 1 of 1: alanine racemase (EC 5.1.1.1). Genes: Glov_2762 (B3E7F8)
  L-alanine = D-alanine [RHEA:20249]
